Organism: Scleroderma citrinum Foug A. Proteins placed by automatic annotation (unreviewed entries).

Other members. Genes: SCLCIDRAFT_1218832 (A0A0C2Z8C7), SCLCIDRAFT_1213476 (A0A0C2ZS49)

Pathway: cellulose degradation (glycan metabolism) in Scleroderma citrinum Foug A.
